Organism: Mixta theicola. Proteins placed by automatic annotation (unreviewed entries).

Sub-pathway: CDP-diacylglycerol from sn-glycerol 3-phosphate
Step 1 of 3: glycerol-3-phosphate 1-O-acyltransferase (EC 2.3.1.15). Genes: plsB (COO59_06770, A0A2K1QB10)
  sn-glycerol 3-phosphate + an acyl-CoA = a 1-acyl-sn-glycero-3-phosphate + CoA [RHEA:15325]
Step 2 of 3: 1-acylglycerol-3-phosphate O-acyltransferase (EC 2.3.1.51). Genes: COO59_16185 (A0A2K1Q6I1), COO59_08045 (A0A2K1QBN8)
  a 1-acyl-sn-glycero-3-phosphate + an acyl-CoA = a 1,2-diacyl-sn-glycero-3-phosphate + CoA [RHEA:19709]
Step 3 of 3: phosphatidate cytidylyltransferase (EC 2.7.7.41). Genes: COO59_11650 (A0A2K1Q9E8)
  a 1,2-diacyl-sn-glycero-3-phosphate + CTP + H(+) = a CDP-1,2-diacyl-sn-glycerol + diphosphate [RHEA:16229]

Pathway: CDP-diacylglycerol biosynthesis (phospholipid metabolism) in Mixta theicola.
